L-homocysteine biosynthesis in Gillisia limnaea DSM 15749

Class: Amino-acid biosynthesis. Proteins placed by automatic annotation (unreviewed entries).

Sub-pathway: L-homocysteine from S-adenosyl-L-homocysteine
Step 1 of 1: adenosylhomocysteinase (EC 3.13.2.1). Genes: ahcY (Gilli_1832, H2BRY7)
  S-adenosyl-L-homocysteine + H2O = L-homocysteine + adenosine [RHEA:21708]
